Organism: Mus musculus
Category: Metabolite Pathway / Disease
Propagated by homology from PW000495

Steps:
1. β-D-Glucose 6-phosphate + NADP => Gluconolactone + NADPH; catalysed by Glucose-6-phosphate 1-dehydrogenase (H6pd); EC 1.1.1.49; in Cytosol
2. Gluconolactone + Water => 6-Phosphogluconic acid; catalysed by GDH/6PGL endoplasmic bifunctional protein (H6pd); EC 3.1.1.31; in Cytosol
3. 6-Phosphogluconic acid + NADP => D-Ribulose 5-phosphate + Carbon dioxide + NADPH; catalysed by 6-phosphogluconate dehydrogenase, decarboxylating (Pgd); EC 1.1.1.44; in Cytosol
4. D-Ribulose 5-phosphate <=> D-Ribose 5-phosphate; catalysed by Ribose-5-phosphate isomerase (Rpia); EC 5.3.1.6; in Cytosol
5. Adenosine triphosphate + D-Ribose 5-phosphate <=> Adenosine monophosphate + Phosphoribosyl pyrophosphate; catalysed by Ribose-phosphate pyrophosphokinase 3 (Prpsap1); EC 2.7.6.1; in Cytosol
6. D-Ribulose 5-phosphate => Xylulose 5-phosphate; catalysed by Ribulose-phosphate 3-epimerase (Rpe); EC 5.1.3.1; in Cytosol
7. Xylulose 5-phosphate + D-Erythrose 4-phosphate <=> D-Glyceraldehyde 3-phosphate + Fructose 6-phosphate; catalysed by Transketolase (Tktl1); EC 2.2.1.1; in Cytosol
8. D-Erythrose 4-phosphate + Fructose 6-phosphate <=> D-Sedoheptulose 7-phosphate + D-Glyceraldehyde 3-phosphate; catalysed by Transaldolase (Taldo1); EC 2.2.1.2; in Cytosol
9. D-Sedoheptulose 7-phosphate + D-Glyceraldehyde 3-phosphate <=> Xylulose 5-phosphate + D-Ribose 5-phosphate; catalysed by Transketolase (Tktl1); EC 2.2.1.1; in Cytosol
10. D-Glyceraldehyde 3-phosphate + Acetaldehyde <=> Deoxyribose 5-phosphate; catalysed by Deoxyribose-phosphate aldolase (Dera); EC 4.1.2.4; in Cytosol
11. Adenosine triphosphate + Fructose 6-phosphate => Adenosine diphosphate + Fructose 1,6-bisphosphate; catalysed by 6-phosphofructokinase, liver type (Pfkm); EC 2.7.1.11; in Cytosol
12. Fructose 1,6-bisphosphate <=> Dihydroxyacetone phosphate + D-Glyceraldehyde 3-phosphate; catalysed by Fructose-bisphosphate aldolase A (Aldob); EC 4.1.2.13; in Cytosol
13. Fructose 1,6-bisphosphate + Water => Phosphate + Fructose 6-phosphate; catalysed by Fructose-1,6-bisphosphatase 1 (Fbp2); EC 3.1.3.11; in Cytosol
14. Fructose 6-phosphate <=> Glucose 6-phosphate; catalysed by Glucose-6-phosphate isomerase (Gpi); EC 5.3.1.9; in Cytosol
15. Adenosine triphosphate + D-Ribose => Adenosine diphosphate + D-Ribose 5-phosphate; catalysed by Ribokinase (Rbks); EC 2.7.1.15; in Cytosol
16. Ribose 1-phosphate <=> D-Ribose 5-phosphate; EC 5.4.2.2; in Cytosol
17. Deoxyribose 1-phosphate + Adenosine triphosphate <=> Deoxyribose 5-phosphate + Adenosine diphosphate; catalysed by Ribokinase (Rbks); EC 2.7.1.15; in Cytosol
18. β-D-Glucose 6-phosphate <=> Glucose 6-phosphate; catalysed by Glucose-6-phosphate isomerase (Gpi); EC 5.3.1.9; in Cytosol

Linked pathways:
Histidine Metabolism (SMP0000044) via Phosphoribosyl pyrophosphate; Glycolysis (SMP0000040) via Fructose 6-phosphate, D-Glyceraldehyde 3-phosphate; Pyrimidine Metabolism (SMP0000046) via Phosphoribosyl pyrophosphate; Purine Metabolism (SMP0000050) via Phosphoribosyl pyrophosphate; Phenylalanine and Tyrosine Metabolism (SMP0000008) via D-Erythrose 4-phosphate; Vitamin B6 Metabolism (SMP0000017) via D-Erythrose 4-phosphate

Proteins:
Transaldolase (Taldo1, Q93092); Phosphoribosyl pyrophosphate synthase-associated protein 1 (Prpsap1, Q9D0M1); Transketolase-like protein 1 (Tktl1, Q99MX0); Ribose-5-phosphate isomerase (Rpia, P47968); Ribokinase (Rbks, Q8R1Q9); GDH/6PGL endoplasmic bifunctional protein (H6pd, Q8CFX1); Fructose-bisphosphate aldolase B (Aldob, Q91Y97); Glucose-6-phosphate isomerase (Gpi, Q8C675); Deoxyribose-phosphate aldolase (Dera, Q91YP3); 6-phosphogluconate dehydrogenase, decarboxylating (Pgd, Q9DCD0); Fructose-1,6-bisphosphatase isozyme 2 (Fbp2, Q9JK07); ATP-dependent 6-phosphofructokinase, muscle type (Pfkm, P47857); Ribulose-phosphate 3-epimerase (Rpe, Q8VEE0)

Metabolites:
6-Phosphogluconic acid; Acetaldehyde; Adenosine diphosphate; Adenosine monophosphate; Adenosine triphosphate; Carbon dioxide; D-Erythrose 4-phosphate; D-Glyceraldehyde 3-phosphate; D-Ribose; D-Ribose 5-phosphate; D-Ribulose 5-phosphate; D-Sedoheptulose 7-phosphate; Deoxyribose 1-phosphate; Deoxyribose 5-phosphate; Dihydroxyacetone phosphate; Fructose 1,6-bisphosphate; Fructose 6-phosphate; Gluconolactone; Glucose 6-phosphate; NADP; NADPH; Phosphate; Phosphoribosyl pyrophosphate; Ribose 1-phosphate; Water; Xylulose 5-phosphate; β-D-Glucose 6-phosphate

Summary:
Ribose-5-phosphate isomerase (RPI) deficiency, is a genetic disorder caused by mutations in the RPIA gene that codes for RPI. RPI is an enzyme that is involved in the pentose phosphate pathway as part of carbohydrate degradation. It reversibly converts D-ribulose 5-phosphate into D-ribose 5-phosphate. In the case of this disorder, RPI functions partially in tissues, because if the gene was simply non-functional, it would likely be lethal. This means that a specific type of mutation needs to occur for this disorder to occur, leading to it being the rarest disease in the world, with only three confirmed cases. In the first known case, the patient had one allele containing a frameshift mutation, which led to a truncated protein, while the other allele contained a missense mutation. This combination meant that activity of RPI was found to vary across tissues and cell types. Characteristics of the RPI deficiency include higher ribitol and arabitol levels in a metabolic profile, as well as differences in polyol profiles. There are other symptoms, including leukoencephalopathy and neuropathy, which may be caused by a toxic accumulation of ribitol and arabitol, or a potential lack of ribose-5-phosphate in RNA synthesis.

References:
PMID 14988808, PMID 16141072, PMID 19468303, PMID 15489334, PMID 7758956, PMID 21183079

Pathway: Ribose-5-phosphate Isomerase Deficiency (SMP0120584, PW121840)